Organism: Oryza sativa Kitaake
Source: MapMan bin assignment (PLAZA 5.0)

Subgroup 1 (17):
OsKitaake07g279800 OsKitaake01g407300 OsKitaake06g214300 OsKitaake01g371000 OsKitaake02g074200 OsKitaake10g195800 OsKitaake11g035200 OsKitaake05g217100 OsKitaake12g040000 OsKitaake09g146700 OsKitaake05g178300 OsKitaake04g278600 OsKitaake06g108300 OsKitaake08g051900 OsKitaake09g033700 OsKitaake03g157700 OsKitaake01g127500

Co-activator (3):
OsKitaake11g026800 OsKitaake12g030400 OsKitaake01g472000

MapMan bin: RNA biosynthesis > transcriptional regulation > bZIP  transcription factor superfamily > TGA transcription factor activity
Identifier: 15.5.4.4
Parent bin: RNA biosynthesis > transcriptional regulation > bZIP  transcription factor superfamily
Child terms with annotated genes: RNA biosynthesis > transcriptional regulation > bZIP  transcription factor superfamily > TGA transcription factor activity > transcription factor (TGA) (17); RNA biosynthesis > transcriptional regulation > bZIP  transcription factor superfamily > TGA transcription factor activity > transcriptional co-activator (BOP) (3)
